L-ascorbate biosynthesis in Streptomyces lincolnensis

Class: Cofactor biosynthesis. Proteins placed by automatic annotation (unreviewed entries).

Other members. Genes: SLINC_6262 (A0A1B1MIL7)
